Organism: Zea mays
Source: MapMan bin assignment (MapMan store resource 537)

Genes assigned to this bin (5):
LOC100192912, Zm00001d045803, LOC100283367, LOC100191754, LOC100281255

MapMan bin: Amino acid metabolism > amino acid degradation > branched-chain amino acids > branched-chain aminotransferase (BCAT)
Identifier: 4.6.7.1
Parent bin: Amino acid metabolism > amino acid degradation > branched-chain amino acids
